MapMan bin: External stimuli response > pathogen > effector-triggered immunity (ETI) network > TNL-mediated effector-triggered immunity > regulatory protein (ADR)
Species: Petunia axillaris
Database: MapMan bin assignment (PLAZA 5.0)
Identifier: 26.9.2.1.2
Parent bin: External stimuli response > pathogen > effector-triggered immunity (ETI) network > TNL-mediated effector-triggered immunity

Genes assigned to this bin (1):
- Peaxi162Scf01092g00129
